Organism: Durio zibethinus
Source: MapMan bin assignment (PLAZA 5.0)

Activation factor (1):
Duzib212G0604

Activation factor (4):
Duzib264G0804, Duzib187G1441, Duzib147G0245, Duzib052G0017

Repression factor (3):
Duzib052G0698, Duzib132G0755, Duzib248G0707

Repression factor (3):
Duzib052G0218, Duzib212G1015, Duzib151G0402

MapMan bin: Multi-process regulation > circadian clock system > morning element regulation
Identifier: 27.1.5
Parent bin: Multi-process regulation > circadian clock system
Child terms with annotated genes: Multi-process regulation > circadian clock system > morning element regulation > activation factor (LWD) (1); Multi-process regulation > circadian clock system > morning element regulation > activation factor (TCP20) (4); Multi-process regulation > circadian clock system > morning element regulation > repression factor (CHE) (3); Multi-process regulation > circadian clock system > morning element regulation > repression factor (TZP) (3)
